Steroid biosynthesis - Cryptococcus tetragattii
KEGG pathway cteg00100
Organism: Cryptococcus tetragattii (Eukaryotes > Fungi > Basidiomycetes > Tremellomycetes)
Derived from the reference map by orthology, which does not show that the pathway is active here.
Class: Metabolism > Lipid metabolism

Ergocalciferol biosynthesis, FPP => ergosterol/ergocalciferol (module M00102, complete in this genome)
Step 1: trans,trans-Farnesyl diphosphate => Presqualene diphosphate. 2 trans,trans-Farnesyl diphosphate <=> Diphosphate + Presqualene diphosphate (R00702, EC 2.5.1.21). Catalysed by farnesyl-diphosphate farnesyltransferase: I308_102253 (91989111).
Step 2: Presqualene diphosphate => Squalene. Presqualene diphosphate + NADPH + H+ <=> Diphosphate + Squalene + NADP+ (R02872, EC 2.5.1.21). Catalysed by farnesyl-diphosphate farnesyltransferase: I308_102253.
Step 3: Squalene => (S)-2,3-Epoxysqualene. Squalene + Oxygen + [Reduced NADPH---hemoprotein reductase] <=> (S)-2,3-Epoxysqualene + [Oxidized NADPH---hemoprotein reductase] + H2O (R02874, EC 1.14.14.17). Catalysed by squalene monooxygenase: I308_105381 (91992236).
Step 4: (S)-2,3-Epoxysqualene <=> Lanosterol (R03199, EC 5.4.99.7). Catalysed by lanosterol synthase: I308_100436 (91987294).
Step 5: Lanosterol => 4,4-Dimethyl-5alpha-cholesta-8,14,24-trien-3beta-ol. Lanosterol + 3 [Reduced NADPH---hemoprotein reductase] + 3 Oxygen <=> 4,4-Dimethyl-5alpha-cholesta-8,14,24-trien-3beta-ol + Formate + 3 [Oxidized NADPH---hemoprotein reductase] + 4 H2O (R05640, EC 1.14.14.154). Catalysed by sterol 14alpha-demethylase: I308_102971 (91989827).
Step 6: 4,4-Dimethyl-5alpha-cholesta-8,14,24-trien-3beta-ol => 14-Demethyllanosterol. 14-Demethyllanosterol + NADP+ <=> 4,4-Dimethyl-5alpha-cholesta-8,14,24-trien-3beta-ol + NADPH + H+ (R05639, EC 1.3.1.70). Catalysed by Delta14-sterol reductase: I308_102862 (91989718).
Step 7: 14-Demethyllanosterol => 4alpha-Methylzymosterol-4-carboxylate. 14-Demethyllanosterol + 6 Ferrocytochrome b5 + 3 Oxygen + 6 H+ <=> 4alpha-Methylzymosterol-4-carboxylate + 6 Ferricytochrome b5 + 4 H2O (R07509, EC 1.14.18.9). Catalysed by methylsterol monooxygenase: I308_101914 (91988772).
Step 8: 4alpha-Methylzymosterol-4-carboxylate => 3-Keto-4-methylzymosterol. 4alpha-Methylzymosterol-4-carboxylate + NADP+ <=> 3-Keto-4-methylzymosterol + NADPH + H+ + CO2 (R07494, EC 1.1.1.170). Catalysed by sterol-4alpha-carboxylate 3-dehydrogenase (decarboxylating): I308_100816 (91987674).
Step 9: 3-Keto-4-methylzymosterol => 4alpha-Methylzymosterol. 3-Keto-4-methylzymosterol + NADPH + H+ <=> 4alpha-Methylzymosterol + NADP+ (R07495, EC 1.1.1.270). Catalysed by 3-keto steroid reductase: I308_100489 (91987347).
Step 10: 4alpha-Methylzymosterol => 4alpha-Carboxy-5alpha-cholesta-8,24-dien-3beta-ol. 4alpha-Methylzymosterol + 6 Ferrocytochrome b5 + 3 Oxygen + 6 H+ <=> 4alpha-Carboxy-5alpha-cholesta-8,24-dien-3beta-ol + 6 Ferricytochrome b5 + 4 H2O (R12403, EC 1.14.18.9). Catalysed by methylsterol monooxygenase: I308_101914.
Step 11: 4alpha-Carboxy-5alpha-cholesta-8,24-dien-3beta-ol => Zymosterone. 4alpha-Carboxy-5alpha-cholesta-8,24-dien-3beta-ol + NADP+ <=> Zymosterone + NADPH + H+ + CO2 (R12404, EC 1.1.1.170). Catalysed by sterol-4alpha-carboxylate 3-dehydrogenase (decarboxylating): I308_100816.
Step 12: Zymosterone => Zymosterol. Zymosterone + NADPH + H+ <=> Zymosterol + NADP+ (R12405, EC 1.1.1.270). Catalysed by 3-keto steroid reductase: I308_100489.
Step 13: Zymosterol => Fecosterol. S-Adenosyl-L-methionine + Zymosterol <=> S-Adenosyl-L-homocysteine + Fecosterol (R04427, EC 2.1.1.41). Catalysed by sterol 24-C-methyltransferase: I308_101367 (91988225).
Step 14: Fecosterol <=> Episterol (R07497). Catalysed by C-8 sterol isomerase: I308_100874 (91987732).
Step 15: Episterol => 5-Dehydroepisterol. Episterol + 2 Ferrocytochrome b5 + Oxygen + 2 H+ <=> 5-Dehydroepisterol + 2 Ferricytochrome b5 + 2 H2O (R07491, EC 1.14.19.20). Catalysed by Delta7-sterol 5-desaturase: I308_101217 (91988075).
Step 16: 5-Dehydroepisterol => Ergosta-5,7,22,24(28)-tetraen-3beta-ol. 5-Dehydroepisterol + NADPH + H+ + Oxygen <=> Ergosta-5,7,22,24(28)-tetraen-3beta-ol + NADP+ + 2 H2O (R07506, EC 1.14.19.41). Catalysed by sterol 22-desaturase: I308_103640 (91990496).
Step 17: Ergosta-5,7,22,24(28)-tetraen-3beta-ol => Ergosterol. Ergosterol + NADP+ <=> Ergosta-5,7,22,24(28)-tetraen-3beta-ol + NADPH + H+ (R05641, EC 1.3.1.71). Catalysed by Delta24(24(1))-sterol reductase: I308_102131 (91988989).
Step 18: Ergosterol => Vitamin D2. Ergosterol + hn <=> Vitamin D2 (R03677). Non-enzymatic.

Further reactions
- Cycloartenol => 24-Methylidenecycloartanol. Cycloartenol + S-Adenosyl-L-methionine <=> 24-Methylidenecycloartanol + S-Adenosyl-L-homocysteine (R07481, EC 2.1.1.41). Catalysed by sterol 24-C-methyltransferase: I308_101367.
- Obtusifoliol => 4alpha-Methyl-5alpha-ergosta-8,14,24(28)-trien-3beta-ol. Obtusifoliol + 3 [Reduced NADPH---hemoprotein reductase] + 3 Oxygen <=> 4alpha-Methyl-5alpha-ergosta-8,14,24(28)-trien-3beta-ol + Formate + 3 [Oxidized NADPH---hemoprotein reductase] + 4 H2O (R05731, EC 1.14.14.154). Catalysed by sterol 14alpha-demethylase: I308_102971.
- 4alpha-Methyl-5alpha-ergosta-8,14,24(28)-trien-3beta-ol => 4alpha-Methylfecosterol. 4alpha-Methyl-5alpha-ergosta-8,14,24(28)-trien-3beta-ol + NADPH + H+ <=> 4alpha-Methylfecosterol + NADP+ (R07483, EC 1.3.1.70). Catalysed by Delta14-sterol reductase: I308_102862.
- Delta7-Avenasterol => 5-Dehydroavenasterol. Delta7-Avenasterol + 2 Ferrocytochrome b5 + Oxygen + 2 H+ <=> 5-Dehydroavenasterol + 2 Ferricytochrome b5 + 2 H2O (R07486, EC 1.14.19.20). Catalysed by Delta7-sterol 5-desaturase: I308_101217.
- Lathosterol => 7-Dehydrocholesterol. Lathosterol + 2 Ferrocytochrome b5 + Oxygen + 2 H+ <=> 7-Dehydrocholesterol + 2 Ferricytochrome b5 + 2 H2O (R07215, EC 1.14.19.20). Catalysed by Delta7-sterol 5-desaturase: I308_101217.
- Episterol => 5,7,24(28)-Ergostatrienol. Episterol + 2 Ferrocytochrome b5 + Oxygen + 2 H+ <=> 5,7,24(28)-Ergostatrienol + 2 Ferricytochrome b5 + 2 H2O (R07505). Catalysed by Delta7-sterol 5-desaturase: I308_101217.
- Lanosterol => 4,4-Dimethyl-5alpha-cholesta-8,14,24-trien-3beta-ol. Lanosterol + 6 Reduced ferredoxin + 6 H+ + 3 Oxygen <=> 4,4-Dimethyl-5alpha-cholesta-8,14,24-trien-3beta-ol + Formate + 6 Oxidized ferredoxin + 4 H2O (R12323, EC 1.14.15.36). Catalysed by sterol 14alpha-demethylase: I308_102971.
- Cholesterol ester => Cholesterol. Cholesterol ester + H2O <=> Cholesterol + Fatty acid (R01462, EC 3.1.1.13). Catalysed by lysosomal acid lipase/cholesteryl ester hydrolase: I308_101180 (91988038).

Modules complete in this genome
- Ergocalciferol biosynthesis, FPP => ergosterol/ergocalciferol (M00102)
